One subsystem of AGORA2 Lactobacillus pontis DSM 8475, a genome-scale metabolic model of Lactobacillus pontis DSM 8475, version 2.01: 3 reactions and 2 genes.
Reactions are grouped by the subsystem they have in other AGORA2 strains.

reaction | equation | compartment | EC | gene rule | PMID
Acetylornithine deacetylase, reversible | N(2)-acetyl-L-ornithine + H2O <-> Acetate + Ornithine | cytoplasm | 3.5.1.14, 3.5.1.16 | FD34_RS02625 | -
ornithine carbamoyltransferase | Carbamoyl phosphate + Ornithine <-> L-citrulline + H+ + phosphate | cytoplasm | 2.1.3.3 | FD34_RS04545 | -
L-Glutamate 5-Semialdehyde Dehydratase (Spontaneous) | L-Glutamate 5-semialdehyde -> 1-Pyrroline-5-carboxylate + H2O + H+ | cytoplasm | - | - | -

Genes: FD34_RS02625, FD34_RS04545

Subsystem: Urea cycle